L-lysine degradation via saccharopine pathway in Marisediminitalea alba

Class: Amino-acid degradation. Proteins placed by automatic annotation (unreviewed entries).

Sub-pathway: glutaryl-CoA from L-lysine
Step 6 of 6: dihydrolipoyllysine-residue succinyltransferase (EC 2.3.1.61). Genes: C6Y40_07935 (A0A2S9VCF9)
  N(6)-[(R)-dihydrolipoyl]-L-lysyl-[protein] + succinyl-CoA = N(6)-[(R)-S(8)-succinyldihydrolipoyl]-L-lysyl-[protein] + CoA [RHEA:15213]
